MapMan bin: Carbohydrate metabolism > starch metabolism > degradation > hydrolysis and phosphorolysis > plastidial glucanotransferase (DPE1)
Species: Eragrostis curvula
Database: MapMan bin assignment (PLAZA 5.0)
Identifier: 3.2.3.3.3
Parent bin: Carbohydrate metabolism > starch metabolism > degradation > hydrolysis and phosphorolysis

Genes assigned to this bin (2):
- EJB05_11098
- EJB05_52066
